One subsystem of AGORA2 Lachnospiraceae nov ERR2230144, a genome-scale metabolic model of Lachnospiraceae nov ERR2230144, version 2.01: 4 reactions and 6 genes.
Reactions are grouped by the subsystem they have in other AGORA2 strains.

1. adenosylmethionine-8-amino-7-oxononanoate transaminase, EC 2.6.1.62
   8-Amino-7-oxononanoate + S-Adenosyl-L-methionine <=> S-Adenosyl-4-methylthio-2-oxobutanoate + 7,8-Diaminononanoate  (cytoplasm)
   Genes: ERR2230144.contigs.RAST.CDS.815

2. dethiobiotin synthase, EC 6.3.3.3
   ATP + CO2 + 7,8-Diaminononanoate => ADP + Dethiobiotin + 3 H+ + phosphate  (cytoplasm)
   Genes: ERR2230144.contigs.RAST.CDS.814

3. Biotin synthase, EC 2.8.1.6
   S-Adenosyl-L-methionine + Dethiobiotin + Sulfur => Biotin + 5-Deoxyadenosine + H+ + L-methionine  (cytoplasm)
   Genes: ERR2230144.contigs.RAST.CDS.110

4. biotin-carboxyl-carrier-protein:carbon-dioxide ligase (ADP-forming)
   Holocarboxylase (biotin covalent bound to Lys residue of apoC) + ATP + Bicarbonate => ADP + Carboxybiotin-carboxyl-carrier protein + H+ + phosphate  (cytoplasm)
   Genes: ERR2230144.contigs.RAST.CDS.1777 and unknown gene and ERR2230144.contigs.RAST.CDS.3865 and ERR2230144.contigs.RAST.CDS.1779

Subsystem: Biotin metabolism